# Citrate cycle (TCA cycle) - Halomonas halophila
KEGG pathway hhao00020
Organism: Halomonas halophila (Prokaryotes > Bacteria > other Gammaproteobacteria > Halomonas)
Projected from a reference pathway through KEGG orthologs, so not all of it need apply to this organism.
Class: Metabolism > Carbohydrate metabolism

The citrate cycle (TCA cycle, Krebs cycle) is an important aerobic pathway for the final steps of the oxidation of carbohydrates and fatty acids. The cycle starts with acetyl-CoA, the activated form of acetate, derived from glycolysis and pyruvate oxidation for carbohydrates and from beta oxidation of fatty acids. The two-carbon acetyl group in acetyl-CoA is transferred to the four-carbon compound of oxaloacetate to form the six-carbon compound of citrate. In a series of reactions two carbons in citrate are oxidized to CO2 and the reaction pathway supplies NADH for use in the oxidative phosphorylation and other metabolic processes. The pathway also supplies important precursor metabolites including 2-oxoglutarate. At the end of the cycle the remaining four-carbon part is transformed back to oxaloacetate. According to the genome sequence data, many organisms seem to lack genes for the full cycle, but contain genes for specific segments.

Citrate cycle (TCA cycle, Krebs cycle) (module M00009, complete in this genome):
(1) Acetyl-CoA + Oxaloacetate <=> Citrate. Citrate + CoA <=> Acetyl-CoA + H2O + Oxaloacetate (R00351, EC 2.3.3.1, 2.3.3.5). Catalysed by citrate synthase: gltA (QWG60_05960); 2-methylcitrate synthase: prpC (QWG60_12450).
(2) Citrate <=> Isocitrate. Citrate <=> cis-Aconitate + H2O (R01325, EC 4.2.1.3). Catalysed by aconitate hydratase: acnA (QWG60_14545); aconitate hydratase 2 / 2-methylisocitrate dehydratase: acnB (QWG60_07680). Then: Isocitrate <=> cis-Aconitate + H2O (R01900, EC 4.2.1.3). Catalysed by aconitate hydratase: acnA; aconitate hydratase 2 / 2-methylisocitrate dehydratase: acnB. Alternatively: Citrate <=> Isocitrate (R01324, EC 4.2.1.3). Catalysed by aconitate hydratase: acnA; aconitate hydratase 2 / 2-methylisocitrate dehydratase: acnB.
(3) Isocitrate => 2-Oxoglutarate. Isocitrate + NADP+ <=> Oxalosuccinate + NADPH + H+ (R01899, EC 1.1.1.42). Catalysed by isocitrate dehydrogenase: QWG60_04835, QWG60_06225. Then: Oxalosuccinate <=> 2-Oxoglutarate + CO2 (R00268, EC 1.1.1.42). Catalysed by isocitrate dehydrogenase: QWG60_04835, QWG60_06225. Alternatively: Isocitrate + NADP+ <=> 2-Oxoglutarate + CO2 + NADPH + H+ (R00267, EC 1.1.1.42). Catalysed by isocitrate dehydrogenase: QWG60_04835, QWG60_06225.
(4) 2-Oxoglutarate + Enzyme N6-(lipoyl)lysine => [Dihydrolipoyllysine-residue succinyltransferase] S-succinyldihydrolipoyllysine. 2-Oxoglutarate + Thiamin diphosphate <=> 3-Carboxy-1-hydroxypropyl-ThPP + CO2 (R00621, EC 1.2.4.2). Catalysed by 2-oxoglutarate dehydrogenase E1 component: QWG60_05985. Then: 3-Carboxy-1-hydroxypropyl-ThPP + Enzyme N6-(lipoyl)lysine <=> [Dihydrolipoyllysine-residue succinyltransferase] S-succinyldihydrolipoyllysine + Thiamin diphosphate (R03316, EC 1.2.4.2). Catalysed by 2-oxoglutarate dehydrogenase E1 component: QWG60_05985. Alternatively: 2-Oxoglutarate + Enzyme N6-(lipoyl)lysine <=> [Dihydrolipoyllysine-residue succinyltransferase] S-succinyldihydrolipoyllysine + CO2 (R01700, EC 1.2.4.2). Catalysed by 2-oxoglutarate dehydrogenase E1 component: QWG60_05985.
(5) [Dihydrolipoyllysine-residue succinyltransferase] S-succinyldihydrolipoyllysine <=> Succinyl-CoA + Enzyme N6-(dihydrolipoyl)lysine. Succinyl-CoA + Enzyme N6-(dihydrolipoyl)lysine <=> CoA + [Dihydrolipoyllysine-residue succinyltransferase] S-succinyldihydrolipoyllysine (R02570, EC 2.3.1.61). Catalysed by 2-oxoglutarate dehydrogenase E2 component (dihydrolipoamide succinyltransferase): odhB (QWG60_05990).
(6) Enzyme N6-(dihydrolipoyl)lysine <=> Enzyme N6-(lipoyl)lysine. Enzyme N6-(dihydrolipoyl)lysine + NAD+ <=> Enzyme N6-(lipoyl)lysine + NADH + H+ (R07618, EC 1.8.1.4). Catalysed by dihydrolipoyl dehydrogenase: lpdA (QWG60_05995).
(7) Succinyl-CoA <=> Succinate. ATP + Succinate + CoA <=> ADP + Orthophosphate + Succinyl-CoA (R00405, EC 6.2.1.5). Catalysed by succinyl-CoA synthetase alpha subunit: sucD (QWG60_06005); succinyl-CoA synthetase beta subunit: sucC (QWG60_06000). Alternatively: Succinyl-CoA + Acetate <=> Acetyl-CoA + Succinate (R10343, EC 2.8.3.18). Catalysed by succinyl-CoA:acetate CoA-transferase: QWG60_10405.
(8) Succinate <=> Fumarate. Quinone + Succinate <=> Hydroquinone + Fumarate (R02164, EC 1.3.5.1). Catalysed by succinate dehydrogenase flavoprotein subunit: sdhA (QWG60_05975); succinate dehydrogenase iron-sulfur subunit: QWG60_05980; succinate dehydrogenase cytochrome b subunit: sdhC (QWG60_05965); succinate dehydrogenase membrane anchor subunit: sdhD (QWG60_05970).
(9) Fumarate <=> (S)-Malate. (S)-Malate <=> Fumarate + H2O (R01082, EC 4.2.1.2). Catalysed by fumarate hydratase, class I: QWG60_08200; fumarate hydratase, class II: QWG60_07510.
(10) (S)-Malate <=> Oxaloacetate. (S)-Malate + NAD+ <=> Oxaloacetate + NADH + H+ (R00342, EC 1.1.1.37). Catalysed by malate dehydrogenase: QWG60_03965.

Pyruvate oxidation, pyruvate => acetyl-CoA (module M00307, complete in this genome):
(1) Pyruvate + Thiamin diphosphate => 2-(alpha-Hydroxyethyl)thiamine diphosphate. Pyruvate + Thiamin diphosphate <=> 2-(alpha-Hydroxyethyl)thiamine diphosphate + CO2 (R00014, EC 1.2.4.1). Catalysed by pyruvate dehydrogenase E1 component: aceE (QWG60_13545).
(2) 2-(alpha-Hydroxyethyl)thiamine diphosphate + Enzyme N6-(lipoyl)lysine <=> [Dihydrolipoyllysine-residue acetyltransferase] S-acetyldihydrolipoyllysine + Thiamin diphosphate (R03270, EC 1.2.4.1). Catalysed by pyruvate dehydrogenase E1 component: aceE.
(3) [Dihydrolipoyllysine-residue acetyltransferase] S-acetyldihydrolipoyllysine <=> Acetyl-CoA + Enzyme N6-(dihydrolipoyl)lysine. Acetyl-CoA + Enzyme N6-(dihydrolipoyl)lysine <=> CoA + [Dihydrolipoyllysine-residue acetyltransferase] S-acetyldihydrolipoyllysine (R02569, EC 2.3.1.12). Catalysed by pyruvate dehydrogenase E2 component (dihydrolipoyllysine-residue acetyltransferase): aceF (QWG60_13540).
Alternative to steps 1-3: Pyruvate => Acetyl-CoA. Pyruvate + CoA + NAD+ <=> Acetyl-CoA + CO2 + NADH + H+ (R00209, EC 1.2.1.104). Catalysed by pyruvate dehydrogenase E1 component: aceE; dihydrolipoyl dehydrogenase: lpdA; pyruvate dehydrogenase E2 component (dihydrolipoyllysine-residue acetyltransferase): aceF.
(4) Enzyme N6-(dihydrolipoyl)lysine <=> Enzyme N6-(lipoyl)lysine. Reaction R07618 (lpdA), as in step 6 of module M00009.

Further reactions:
Oxaloacetate => Phosphoenolpyruvate. ATP + Oxaloacetate <=> ADP + Phosphoenolpyruvate + CO2 (R00341, EC 4.1.1.49). Catalysed by phosphoenolpyruvate carboxykinase (ATP): QWG60_03935.

Compounds on the reference map, across all species:
Pyruvate; Acetyl-CoA; 2-Oxoglutarate; Oxaloacetate; Succinate; Thiamin diphosphate; Phosphoenolpyruvate; Succinyl-CoA; Fumarate; (S)-Malate; Citrate; Isocitrate; cis-Aconitate; 2-(alpha-Hydroxyethyl)thiamine diphosphate; Oxalosuccinate; 3-Carboxy-1-hydroxypropyl-ThPP; Enzyme N6-(lipoyl)lysine; Enzyme N6-(dihydrolipoyl)lysine; [Dihydrolipoyllysine-residue succinyltransferase] S-succinyldihydrolipoyllysine; [Dihydrolipoyllysine-residue acetyltransferase] S-acetyldihydrolipoyllysine

Modules complete in this genome:
Citrate cycle, first carbon oxidation, oxaloacetate => 2-oxoglutarate (M00010)
Citrate cycle, second carbon oxidation, 2-oxoglutarate => oxaloacetate (M00011)
Citrate cycle (TCA cycle, Krebs cycle) (M00009)
Pyruvate oxidation, pyruvate => acetyl-CoA (M00307)
Methylcitrate cycle (M00982)

Related pathways:
Glycolysis / Gluconeogenesis; Ascorbate and aldarate metabolism; Fatty acid biosynthesis; Fatty acid degradation; Oxidative phosphorylation; Arginine biosynthesis; Alanine, aspartate and glutamate metabolism; Valine, leucine and isoleucine degradation; Tyrosine metabolism; D-Amino acid metabolism; Glyoxylate and dicarboxylate metabolism
